A KEGG organism pathway
Organism: Candidatus Liberibacter americanus (Prokaryotes > Bacteria > Alphaproteobacteria > Liberibacter)
Derived from the reference map by orthology, which does not show that the pathway is active here.

## Reactions
Nicotinate D-ribonucleotide <=> Deamino-NAD+. ATP + Nicotinate D-ribonucleotide <=> Diphosphate + Deamino-NAD+ (R03005, EC 2.7.7.18). Catalysed by nicotinate-nucleotide adenylyltransferase: nadD (lam_017).
Deamino-NAD+ => NAD+. ATP + Deamino-NAD+ + Ammonia <=> AMP + Diphosphate + NAD+ (R00189, EC 6.3.1.5). Catalysed by NAD+ synthase: nadE (lam_602).
Nicotinate D-ribonucleotide <=> Nicotinate. Nicotinate D-ribonucleotide + Diphosphate + ADP + Orthophosphate <=> Nicotinate + 5-Phospho-alpha-D-ribose 1-diphosphate + ATP + H2O + H+ (R01724, EC 6.3.4.21). Catalysed by nicotinate phosphoribosyltransferase: pncB (lam_082).
Nicotinate D-ribonucleotide => Nicotinate D-ribonucleoside. Nicotinate D-ribonucleotide + H2O <=> Nicotinate D-ribonucleoside + Orthophosphate (R03346, EC 3.1.3.5). Catalysed by 5'/3'-nucleotidase: surE (lam_311).
Nicotinamide D-ribonucleotide <=> NAD+. ATP + Nicotinamide D-ribonucleotide <=> Diphosphate + NAD+ (R00137, EC 2.7.7.18). Catalysed by nicotinate-nucleotide adenylyltransferase: nadD.
NAD+ => NADP+. ATP + NAD+ <=> ADP + NADP+ (R00104, EC 2.7.1.23). Catalysed by NAD+ kinase: lam_205.
Nicotinamide D-ribonucleotide => Nicotinamide-beta-riboside. Nicotinamide D-ribonucleotide + H2O <=> Nicotinamide-beta-riboside + Orthophosphate (R02323, EC 3.1.3.5). Catalysed by 5'/3'-nucleotidase: surE.

This pathway is Nicotinate and nicotinamide metabolism - Candidatus Liberibacter americanus.
KEGG pathway lar00760
Class: Metabolism > Metabolism of cofactors and vitamins
